GMP biosynthesis in Leptospira ellinghausenii

Class: Purine metabolism. Proteins placed by automatic annotation (unreviewed entries).

Other members. Genes: guaA (LPTSP2_11530, A0A2P2DB58)
